Organism: Streptococcus intermedius B196. Proteins placed by automatic annotation (unreviewed entries).

Sub-pathway: L-serine from 3-phospho-D-glycerate
Step 3 of 3: phosphoserine phosphatase (EC 3.1.3.3). Genes: serB (SIR_0620, T1ZEX9)
  O-phospho-L-serine + H2O = L-serine + phosphate [RHEA:21208]
  O-phospho-D-serine + H2O = D-serine + phosphate [RHEA:24873]

Pathway: L-serine biosynthesis (amino-acid biosynthesis) in Streptococcus intermedius B196.
